ADP-L-glycero-beta-D-manno-heptose biosynthesis in Vibrio ruber DSM 16370

Class: Nucleotide-sugar biosynthesis. Proteins placed by automatic annotation (unreviewed entries).

Sub-pathway: ADP-L-glycero-beta-D-manno-heptose from D-glycero-beta-D-manno-heptose 7-phosphate
Step 3 of 4: D-glycero-beta-D-manno-heptose 1-phosphate adenylyltransferase (EC 2.7.7.70); D-glycero-beta-D-manno-heptose-7-phosphate kinase (EC 2.7.1.167). Genes: hldE (VR7878_00193, A0A1R4L9U2)
  D-glycero-beta-D-manno-heptose 1-phosphate + ATP + H(+) = ADP-D-glycero-beta-D-manno-heptose + diphosphate [RHEA:27465]
  D-glycero-beta-D-manno-heptose 7-phosphate + ATP = D-glycero-beta-D-manno-heptose 1,7-bisphosphate + ADP + H(+) [RHEA:27473]
Step 4 of 4: ADP-glyceromanno-heptose 6-epimerase (EC 5.1.3.20). Genes: hldD (VR7878_02219, A0A1R4LLE4)
  ADP-D-glycero-beta-D-manno-heptose = ADP-L-glycero-beta-D-manno-heptose [RHEA:17577]
